MapMan bin: Protein homeostasis > proteolysis > protease inhibitor activities
Species: Lotus japonicus
Database: MapMan bin assignment (PLAZA 5.0)
Identifier: 19.4.6
Parent bin: Protein homeostasis > proteolysis
Child terms with annotated genes: Protein homeostasis > proteolysis > protease inhibitor activities > Serpin protease inhibitor (28); Protein homeostasis > proteolysis > protease inhibitor activities > Kunitz protease inhibitor (24); Protein homeostasis > proteolysis > protease inhibitor activities > Bowman-Birk protease inhibitor (2); Protein homeostasis > proteolysis > protease inhibitor activities > PR6 protease inhibitor (5); Protein homeostasis > proteolysis > protease inhibitor activities > Cystatin protease inhibitor (8)

Protein homeostasis > proteolysis > protease inhibitor activities > Serpin protease inhibitor (28):
- Lj1g0003066
- Lj1g0005978
- Lj1g0009094
- Lj1g0010818
- Lj1g0011135
- Lj1g0012781
- Lj1g0017288
- Lj1g0020300
- Lj1g0021409
- Lj1g0021990
- Lj1g0024317
- Lj1g0025629
- Lj1g0026765
- Lj2g0012336
- Lj2g0018301
- Lj2g0023954
- Lj3g0004612
- Lj4g0003741
- Lj4g0005751
- Lj4g0006562
- Lj4g0008972
- Lj4g0011896
- Lj4g0013165
- Lj4g0018218
- Lj4g0022015
- Lj4g0023345
- Lj5g0001607
- Lj5g0024985

Protein homeostasis > proteolysis > protease inhibitor activities > Kunitz protease inhibitor (24):
LjContig00385g0003813 Lj3g0004853 Lj2g0005225 Lj5g0017298 Lj2g0002605 Lj2g0012634 Lj2g0010766 Lj2g0006666 Lj2g0009599 LjContig00385g0001066 Lj2g0003621 LjContig00385g0008709 Lj2g0002029 Lj4g0001872 Lj2g0000790 Lj2g0011821 Lj2g0020121 Lj2g0018017 Lj2g0004816 Lj2g0022912 Lj2g0026918 Lj4g0013363 Lj2g0028248 Lj2g0027096

Protein homeostasis > proteolysis > protease inhibitor activities > Bowman-Birk protease inhibitor (2):
Lj1g0016800 Lj1g0008320

Protein homeostasis > proteolysis > protease inhibitor activities > PR6 protease inhibitor (5):
Lj5g0010722, Lj5g0001616, Lj5g0018869, Lj3g0002224, Lj5g0009601

Protein homeostasis > proteolysis > protease inhibitor activities > Cystatin protease inhibitor (8):
Lj4g0016440 LjContig00430g0007944 Lj3g0000523 Lj6g0026771 Lj1g0005399 Lj1g0008205 Lj6g0022755 Lj1g0013483
